Riboflavin biosynthesis in Puccinia coronata f. sp. avenae

Class: Cofactor biosynthesis. Proteins placed by automatic annotation (unreviewed entries).

Sub-pathway: 2-hydroxy-3-oxobutyl phosphate from D-ribulose 5-phosphate
Step 1 of 1: 3,4-dihydroxy-2-butanone-4-phosphate synthase (EC 4.1.99.12). Genes: PCANC_11494 (A0A2N5UVM7), PCANC_11105 (A0A2N5UW50)
  D-ribulose 5-phosphate = (2S)-2-hydroxy-3-oxobutyl phosphate + formate + H(+) [RHEA:18457]

Sub-pathway: riboflavin from 2-hydroxy-3-oxobutyl phosphate and 5-amino-6-(D-ribitylamino)uracil
Step 1 of 2: 6,7-dimethyl-8-ribityllumazine synthase (EC 2.5.1.78). Genes: PCANC_02835 (A0A2N5UWX7)
  (2S)-2-hydroxy-3-oxobutyl phosphate + 5-amino-6-(D-ribitylamino)uracil = 6,7-dimethyl-8-(1-D-ribityl)lumazine + phosphate + 2 H2O + H(+) [RHEA:26152]
